Organism: Chakrabartyella piscis BP5G, genome GCF_030067835.1 (Clostridia); 3 of 5 orthologous groups of one pathway present.

- DeoD, Purine-nucleoside phosphorylase (COG0813; EC 2.4.2.1): MJY40_RS14395 (WP_317854871.1, 239 aa)
  (1) a purine D-ribonucleoside + phosphate = a purine nucleobase + alpha-D-ribose 1-phosphate. (2) a purine 2'-deoxy-D-ribonucleoside + phosphate = a purine nucleobase + 2-deoxy-alpha-D-ribose 1-phosphate
- Apt, Adenine/guanine phosphoribosyltransferases (COG0503; EC 2.4.2.7): MJY40_RS01395 (WP_317855304.1, 193 aa), MJY40_RS01735 (WP_317855362.1, 208 aa), MJY40_RS01885 (WP_317855390.1, 170 aa)
  AMP + diphosphate = 5-phospho-alpha-D-ribose 1-diphosphate + adenine
- HptA, Hypoxanthine-guanine phosphoribosyltransferase (COG0634; EC 2.4.2.8): MJY40_RS11155 (WP_317854318.1, 176 aa)
  IMP + diphosphate = hypoxanthine + 5-phospho-alpha-D-ribose 1-diphosphate
Not found in this genome: XapA (COG0005), Hpt1 (COG2236)

Pathway or system: Purine salvage.
